# Chromatin organisation > nucleosome remodeling > SWI/SNF chromatin remodeling complexes

Organism: Capsicum annuum
Source: MapMan bin assignment (PLAZA 5.0)

Chromatin organisation > nucleosome remodeling > SWI/SNF chromatin remodeling complexes > core modules (13):
- CAN.G732.17
- CAN.G1491.7
- CAN.G1282.8
- CAN.G322.127
- CAN.G352.27
- CAN.G78.94
- CAN.G69.9
- CAN.G1282.7
- CAN.G1330.12
- CAN.G1491.5
- CAN.G255.2
- CAN.G321.35
- CAN.G71.7

Chromatin organisation > nucleosome remodeling > SWI/SNF chromatin remodeling complexes > BAF-type modules (8):
CAN.G1186.20, CAN.G1192.2, CAN.G1256.2, CAN.G1263.13, CAN.G186.69, CAN.G311.128, CAN.G337.81, CAN.G732.33

Chromatin organisation > nucleosome remodeling > SWI/SNF chromatin remodeling complexes > plant-specific components (10):
CAN.G1058.41, CAN.G122.3, CAN.G199.29, CAN.G4.20, CAN.G479.18, CAN.G587.41, CAN.G587.65, CAN.G625.42, CAN.G749.16, CAN.G771.72

Identifier: 12.4.1
Parent bin: Chromatin organisation > nucleosome remodeling
Child terms with annotated genes: Chromatin organisation > nucleosome remodeling > SWI/SNF chromatin remodeling complexes > core modules (13); Chromatin organisation > nucleosome remodeling > SWI/SNF chromatin remodeling complexes > BAF-type modules (8); Chromatin organisation > nucleosome remodeling > SWI/SNF chromatin remodeling complexes > plant-specific components (10)
